C5-Branched dibasic acid metabolism - Porphyromonas asaccharolytica
KEGG pathway pah00660
Organism: Porphyromonas asaccharolytica (Prokaryotes > Bacteria > Bacteroidota > Porphyromonas)
Projected from a reference pathway through KEGG orthologs, so not all of it need apply to this organism.
Class: Metabolism > Carbohydrate metabolism

[Reactions]
  L-threo-3-Methylaspartate <=> L-Glutamate (R00262, EC 5.4.99.1). Catalysed by methylaspartate mutase sigma subunit: Poras_1167; methylaspartate mutase epsilon subunit: Poras_1169.
  L-threo-3-Methylaspartate => Mesaconate. L-threo-3-Methylaspartate <=> Mesaconate + Ammonia (R03696, EC 4.3.1.2). Catalysed by methylaspartate ammonia-lyase: Poras_1170.
